ultra-long-chain fatty acid biosynthesis in Ectocarpus subulatus
Subsystem of phaeogem Ectocarpus subulatus, a genome-scale metabolic model of Ectocarpus subulatus. It holds 20 reactions and 14 genes.

1. RXN-20332
   malonyl-CoA + cerotoyl-CoA + H+ → 3-oxooctacosanoyl-CoA + CO2 + CoA  (cytosol)
   Genes: (EsuBft249_5) or (EsuBft63_20) or (EsuBft124_8) or (EsuBft656_3) or (EsuBft955_6) or (EsuBft566_6) or (EsuBft548_7) or (EsuBft955_7)

2. RXN-20333
   3-oxooctacosanoyl-CoA + NADPH + H+ → (3R)-3-hydroxyoctacosanoyl-CoA + NADP+  (cytosol)
   Genes: (EsuBft2049_2) or (EsuBft637_5)

3. RXN-20334
   (3R)-3-hydroxyoctacosanoyl-CoA → trans-octacos-2-enoyl-CoA + H2O  (cytosol)
   Genes: (EsuBft335_11) or (EsuBft1297_16)

4. RXN-20335
   trans-octacos-2-enoyl-CoA + NADPH + H+ → octacosanoyl-CoA + NADP+  (cytosol)
   Genes: (EsuBft275_20) or (EsuBft307_11)

5. RXN-20336
   malonyl-CoA + octacosanoyl-CoA + H+ → 3-oxotriacontanoyl-CoA + CO2 + CoA  (cytosol)
   Genes: (EsuBft656_3) or (EsuBft124_8) or (EsuBft249_5) or (EsuBft955_6) or (EsuBft566_6) or (EsuBft63_20) or (EsuBft548_7) or (EsuBft955_7)

6. RXN-20337
   3-oxotriacontanoyl-CoA + NADPH + H+ → (3R)-3-hydroxytriacontanoyl-CoA + NADP+  (cytosol)
   Genes: (EsuBft2049_2) or (EsuBft637_5)

7. RXN-20338
   (3R)-3-hydroxytriacontanoyl-CoA → trans-triaconta-2-enoyl-CoA + H2O  (cytosol)
   Genes: (EsuBft335_11) or (EsuBft1297_16)

8. RXN-20339
   trans-triaconta-2-enoyl-CoA + NADPH + H+ → triacontanoyl-CoA + NADP+  (cytosol)
   Genes: (EsuBft275_20) or (EsuBft307_11)

9. RXN-20340
   malonyl-CoA + triacontanoyl-CoA + H+ → 3-oxodotriacontanoyl-CoA + CO2 + CoA  (cytosol)
   Genes: (EsuBft955_6) or (EsuBft656_3) or (EsuBft63_20) or (EsuBft249_5) or (EsuBft566_6) or (EsuBft124_8) or (EsuBft548_7) or (EsuBft955_7)

10. RXN-20341
   3-oxodotriacontanoyl-CoA + NADPH + H+ → (3R)-3-hydroxydotriacontanoyl-CoA + NADP+  (cytosol)
   Genes: (EsuBft2049_2) or (EsuBft637_5)

11. RXN-20342
   (3R)-3-hydroxydotriacontanoyl-CoA → trans-dotriaconta-2-enoyl-CoA + H2O  (cytosol)
   Genes: (EsuBft1297_16) or (EsuBft335_11)

12. RXN-20343
   trans-dotriaconta-2-enoyl-CoA + NADPH + H+ → dotriacontanoyl-CoA + NADP+  (cytosol)
   Genes: (EsuBft275_20) or (EsuBft307_11)

13. RXN-20344
   malonyl-CoA + dotriacontanoyl-CoA + H+ → 3-oxotetratriacontanoyl-CoA + CO2 + CoA  (cytosol)
   Genes: (EsuBft656_3) or (EsuBft124_8) or (EsuBft249_5) or (EsuBft955_6) or (EsuBft566_6) or (EsuBft63_20) or (EsuBft548_7) or (EsuBft955_7)

14. RXN-20345
   3-oxotetratriacontanoyl-CoA + NADPH + H+ → NADP+ + (3R)-3-hydroxytetratriacontanoyl-CoA  (cytosol)
   Genes: (EsuBft2049_2) or (EsuBft637_5)

15. RXN-20346
   (3R)-3-hydroxytetratriacontanoyl-CoA → trans-tetratriaconta-2-enoyl-CoA + H2O  (cytosol)
   Genes: (EsuBft335_11) or (EsuBft1297_16)

16. RXN-20347
   trans-tetratriaconta-2-enoyl-CoA + NADPH + H+ → tetratriacontanoyl-CoA + NADP+  (cytosol)
   Genes: (EsuBft275_20) or (EsuBft307_11)

17. RXN-20348
   malonyl-CoA + tetratriacontanoyl-CoA + H+ → 3-oxohexatriacontanoyl-CoA + CO2 + CoA  (cytosol)
   Genes: (EsuBft249_5) or (EsuBft63_20) or (EsuBft124_8) or (EsuBft656_3) or (EsuBft955_6) or (EsuBft566_6) or (EsuBft548_7) or (EsuBft955_7)

18. RXN-20349
   3-oxohexatriacontanoyl-CoA + NADPH + H+ → (3R)-3-hydroxyhexatriacontanoyl-CoA + NADP+  (cytosol)
   Genes: (EsuBft2049_2) or (EsuBft637_5)

19. RXN-20350
   (3R)-3-hydroxyhexatriacontanoyl-CoA → trans-hexatriaconta-2-enoyl-CoA + H2O  (cytosol)
   Genes: (EsuBft335_11) or (EsuBft1297_16)

20. RXN-20351
   trans-hexatriaconta-2-enoyl-CoA + NADPH + H+ → hexatriacontanoyl-CoA + NADP+  (cytosol)
   Genes: (EsuBft275_20) or (EsuBft307_11)